Lipoprotein biosynthesis (diacylglyceryl transfer) in Gynuella sunshinyii YC6258

Class: Protein modification. Proteins placed by automatic annotation (unreviewed entries).

Member: phosphatidylglycerol--prolipoprotein diacylglyceryl transferase (EC 2.5.1.145). Genes: lgt (YC6258_04861, A0A0C5VUA2)
  L-cysteinyl-[prolipoprotein] + a 1,2-diacyl-sn-glycero-3-phospho-(1'-sn-glycerol) = an S-1,2-diacyl-sn-glyceryl-L-cysteinyl-[prolipoprotein] + sn-glycerol 1-phosphate + H(+) [RHEA:56712]
